# Mannose type O-glycan biosynthesis - Amycolatopsis carbonis
KEGG pathway acab00515
Organism: Amycolatopsis carbonis (Prokaryotes > Bacteria > Actinomycetota > Amycolatopsis)
Projected from a reference pathway through KEGG orthologs, so not all of it need apply to this organism.
Class: Metabolism > Glycan biosynthesis and metabolism

Biosynthesis of mammalian O-mannosyl glycans is initiated by the transfer of mannose from mannose-P-Dol to serine or threonine residue, followed by extensions with N-acetylglucosamine (GlcNAc) and galactose (Gal) to generate core M1, M2 and M3 glycans. Core M1 and M2 glycans can then be further attached by fucose residues, sialic acid terminals and sulfatded glucuroinc acid terminals. Core M3 glycan is involved in the synthesis of alpha-dystroglycan, a heavily glycosylated protein found in muscle and brain tissues. Core M3 glycan contains a tandem repeat of ribitol 5-phosphate (Rbo5P) and -alpha3-GlcA-beta3-Xyl- repeating structures. Defects of genes encoding core glycans and modified core M3 glycans are associated with various congenital diseases, such as muscular dystrophies caused by reduced O-mannosylation of alpha-dystroglycan in skeletal muscles.

## Reactions
  Dolichyl phosphate D-mannose + [Protein]-L-serine => (Man)1 (Ser/Thr)1. Dolichyl phosphate D-mannose + [Protein]-L-serine <=> Dolichyl phosphate + G13027 (R07620, EC 2.4.1.109). Catalysed by dolichyl-phosphate-mannose-protein mannosyltransferase: QRX50_13815.
